A KEGG organism pathway
Organism: Phocaeicola vulgatus (Prokaryotes > Bacteria > Bacteroidota > Phocaeicola)
The steps and any description are KEGG's general ones. This genome's genes are matched to them by orthology.

[Genes]
- BVU_0498: glycoside hydrolase family 30, candidate beta-glycosidase [K01201; EC 3.2.1.45]
- BVU_2170: glycoside hydrolase family 30, candidate beta-glycosidase [K01201; EC 3.2.1.45]
- BVU_1860: glycoside hydrolase family 89 [K01205; EC 3.2.1.50]
- BVU_0102: glycoside hydrolase family 29, candidate alpha-L-fucosidase [K01206; EC 3.2.1.51]
- BVU_0217: glycoside hydrolase family 29 [K01206; EC 3.2.1.51]
- BVU_0535: glycoside hydrolase family 29, candidate alpha-L-fucosidase [K01206; EC 3.2.1.51]
- BVU_1246: glycoside hydrolase family 29 [K01206; EC 3.2.1.51]
- BVU_1745: glycoside hydrolase family 29 [K01206; EC 3.2.1.51]
- BVU_2433: glycoside hydrolase family 29, candidate alpha-L-fucosidase [K01206; EC 3.2.1.51]
- BVU_4052: glycoside hydrolase family 29 [K01206; EC 3.2.1.51]
- BVU_0085: glycoside hydrolase family 20, candidate beta-N-acetylhexosaminidase [K12373; EC 3.2.1.52]
- BVU_0392: glycoside hydrolase family 20 [K12373; EC 3.2.1.52]
- BVU_0537: glycoside hydrolase family 20, candidate beta-N-acetylhexosaminidase [K12373; EC 3.2.1.52]
- BVU_1196: glycoside hydrolase family 20 [K12373; EC 3.2.1.52]
- BVU_2209: glycoside hydrolase family 20, candidate beta-N-acetylhexosaminidase [K12373; EC 3.2.1.52]
- BVU_3245: glycoside hydrolase family 20, candidate beta-N-acetylhexosaminidase [K12373; EC 3.2.1.52]
- BVU_4136: glycoside hydrolase family 20, candidate beta-N-acetylhexosaminidase [K12373; EC 3.2.1.52]
- BVU_4138: glycoside hydrolase family 20, candidate beta-N-acetylhexosaminidase [K12373; EC 3.2.1.52]
- BVU_4139: glycoside hydrolase family 2 [K01192; EC 3.2.1.25]
- BVU_4143: glycoside hydrolase family 33, candidate sialidase [K01186; EC 3.2.1.18]
- BVU_2069: glycoside hydrolase family 84 [K01197; EC 3.2.1.35]
- BVU_1771: iduronate 2-sulfatase precursor [K01136; EC 3.1.6.13]

This pathway is Lysosome - Phocaeicola vulgatus.
KEGG pathway bvu04142
Class: Cellular Processes > Transport and catabolism
